# Ror2
Organism: Rattus norvegicus

Ligands in cell-cell communication lists:
Cthrc1 (Collagen triple helix repeat-containing protein 1): listed by ConnectomeDB2025; inferred from the human pair; PMID 18606138
Gdf5: listed by ConnectomeDB2025; inferred from the human pair; PMID 15569154
Wnt1: listed by ConnectomeDB2025; inferred from the human pair; PMID 15388793
Wnt11: listed by ConnectomeDB2025; inferred from the human pair; PMID 34911552
Wnt2b: listed by ConnectomeDB2025; inferred from the human pair; PMID 39229119
Wnt3: listed by ConnectomeDB2025; inferred from the human pair; PMID 15388793
Wnt5a (Protein Wnt-5a): listed by ConnectomeDB2025; inferred from the human pair; PMID 12839624, 16602827, 38780011, 39229119
Wnt5b: listed by ConnectomeDB2025; inferred from the human pair; PMID 38123680
Wnt8a: listed by ConnectomeDB2025; inferred from the human pair; PMID 30060804